Ribosome 50S subunit in Oceanithermus profundus DSM 14977

Genome GCF_000183745.1 (Deinococcota); 33 of 33 orthologous groups present.

- RplA, Ribosomal protein L1 (COG0081): OCEPR_RS03135 (WP_013457250.1, 229 aa)
- RplB, Ribosomal protein L2 (COG0090): OCEPR_RS08200 (WP_013458248.1, 277 aa)
- RplC, Ribosomal protein L3 (COG0087): OCEPR_RS08215 (WP_013458251.1, 208 aa)
- RplD, Ribosomal protein L4 (COG0088): OCEPR_RS08210 (WP_013458250.1, 208 aa)
- RplE, Ribosomal protein L5 (COG0094): OCEPR_RS08155 (WP_245544484.1, 180 aa)
- RplF, Ribosomal protein L6P/L9E (COG0097): OCEPR_RS08140 (WP_013458236.1, 181 aa)
- RplI, Ribosomal protein L9 (COG0359): OCEPR_RS00965 (WP_013456832.1, 151 aa)
- RplJ, Ribosomal protein L10 (COG0244): OCEPR_RS03140 (WP_013457251.1, 175 aa)
- RplK, Ribosomal protein L11 (COG0080): OCEPR_RS03130 (WP_013457249.1, 144 aa)
- RplL, Ribosomal protein L7/L12 (COG0222): OCEPR_RS03145 (WP_013457252.1, 126 aa)
- RplM, Ribosomal protein L13 (COG0102): OCEPR_RS03870 (WP_013457395.1, 144 aa)
- RplN, Ribosomal protein L14 (COG0093): OCEPR_RS08165 (WP_013458241.1, 122 aa)
- RplO, Ribosomal protein L15 (COG0200): OCEPR_RS08120 (WP_013458232.1, 161 aa)
- RplP, Ribosomal protein L16/L10AE (COG0197): OCEPR_RS08180 (WP_013458244.1, 141 aa)
- RplQ, Ribosomal protein L17 (COG0203): OCEPR_RS08070 (WP_013458222.1, 118 aa)
- RplR, Ribosomal protein L18 (COG0256): OCEPR_RS08135 (WP_013458235.1, 112 aa)
- RplS, Ribosomal protein L19 (COG0335): OCEPR_RS06740 (WP_041554737.1, 152 aa)
- RplT, Ribosomal protein L20 (COG0292): OCEPR_RS10120 (WP_013458625.1, 116 aa)
- RplU, Ribosomal protein L21 (COG0261): OCEPR_RS02690 (WP_013457166.1, 116 aa)
- RplV, Ribosomal protein L22 (COG0091): OCEPR_RS08190 (WP_013458246.1, 112 aa)
- RplW, Ribosomal protein L23 (COG0089): OCEPR_RS08205 (WP_013458249.1, 96 aa)
- RplX, Ribosomal protein L24 (COG0198): OCEPR_RS08160 (WP_013458240.1, 112 aa)
- RplY, Ribosomal protein L25 (general stress protein Ctc) (COG1825): OCEPR_RS09795 (WP_013458560.1, 212 aa)
- RpmA, Ribosomal protein L27 (COG0211): OCEPR_RS02695 (WP_013457167.1, 86 aa)
- RpmB, Ribosomal protein L28 (COG0227): OCEPR_RS10720 (WP_013458746.1, 100 aa)
- RpmC, Ribosomal protein L29 (COG0255): OCEPR_RS08175 (WP_013458243.1, 65 aa)
- RpmD, Ribosomal protein L30/L7E (COG1841): OCEPR_RS08125 (WP_013458233.1, 61 aa)
- RpmE, Ribosomal protein L31 (COG0254): OCEPR_RS04875 (WP_013457597.1, 76 aa)
- RpmF, Ribosomal protein L32 (COG0333): OCEPR_RS06900 (WP_013457991.1, 65 aa)
- RpmG, Ribosomal protein L33 (COG0267): OCEPR_RS03115 (WP_013457246.1, 54 aa)
- RpmH, Ribosomal protein L34 (COG0230): OCEPR_RS04520 (WP_013457527.1, 44 aa)
- RpmI, Ribosomal protein L35 (COG0291): OCEPR_RS10125 (WP_013458626.1, 65 aa)
- RpmJ, Ribosomal protein L36 (COG0257): OCEPR_RS08095 (WP_013458227.1, 37 aa)
